Ngef
Organism: Mus musculus (translated from human by orthology)
Evidence: text mining, prediction, high-throughput screens or automatic expansion of pathway diagrams; not curated as such by hand
Identifier: E9QK62

Text-mined or predicted regulation:
1. Hoxd13 (Homeobox protein Hox-D13) induces transcription of Ngef [ExTRI; PMID 15733672]
2. Transcription factors without a cited paper, each regulates transcription of Ngef: Cbx2, Myod1, Pax8, Satb1 [ReMap, DoRothEA confidence D]; Cebpa, Ctcf, E2f1, Egr1, Esr1, Fos, Hnf4a, Stat1, Tfap2c [PAZAR, DoRothEA confidence D]; Foxa1, Foxa2 [ENCODE-proximal]; Prdm14 [PAZAR, ReMap, DoRothEA confidence B]; Sox2 [ARACNe-GTEx, PAZAR, DoRothEA confidence D]